L-isoleucine biosynthesis in Histidinibacterium aquaticum

Class: Amino-acid biosynthesis. Proteins placed by automatic annotation (unreviewed entries).

Sub-pathway: 2-oxobutanoate from pyruvate
Step 1 of 3: (R)-citramalate synthase (EC 2.3.3.21). Genes: F3S47_06590 (A0A5J5GKS4)
  pyruvate + acetyl-CoA + H2O = (3R)-citramalate + CoA + H(+) [RHEA:19045]

Sub-pathway: L-isoleucine from 2-oxobutanoate
Step 1 of 4: acetolactate synthase (EC 2.2.1.6). Genes: F3S47_16915 (A0A5J5GBR6), ilvN (F3S47_16920, A0A5J5GBS1)
  2 pyruvate + H(+) = (2S)-2-acetolactate + CO2 [RHEA:25249]
Step 2 of 4: ketol-acid reductoisomerase (NADP(+)) (EC 1.1.1.86); ketol-acid reductoisomerase [NAD(P)(+)] (EC 1.1.1.383). Genes: ilvC (F3S47_02435, A0A5J5GPA5)
  (2R)-2,3-dihydroxy-3-methylbutanoate + NADP(+) = (2S)-2-acetolactate + NADPH + H(+) [RHEA:22068]
  (2R,3R)-2,3-dihydroxy-3-methylpentanoate + NADP(+) = (S)-2-ethyl-2-hydroxy-3-oxobutanoate + NADPH + H(+) [RHEA:13493]
Step 3 of 4: dihydroxy-acid dehydratase (EC 4.2.1.9). Genes: ilvD (F3S47_16540, A0A5J5GDK0)
  (2R,3R)-2,3-dihydroxy-3-methylpentanoate = (S)-3-methyl-2-oxopentanoate + H2O [RHEA:27694]
  (2R)-2,3-dihydroxy-3-methylbutanoate = 3-methyl-2-oxobutanoate + H2O [RHEA:24809]
Step 4 of 4: branched-chain-amino-acid transaminase (EC 2.6.1.42). Genes: ilvE (F3S47_14445, A0A5J5GGS8)
  L-isoleucine + 2-oxoglutarate = (S)-3-methyl-2-oxopentanoate + L-glutamate [RHEA:24801]
  L-valine + 2-oxoglutarate = 3-methyl-2-oxobutanoate + L-glutamate [RHEA:24813]
  L-leucine + 2-oxoglutarate = 4-methyl-2-oxopentanoate + L-glutamate [RHEA:18321]
